Organism: Salmonella enterica subsp. arizonae. Proteins placed by automatic annotation (unreviewed entries).

Sub-pathway: 5-phospho-alpha-D-ribose 1-diphosphate from D-ribose 5-phosphate (route I)
Step 1 of 1: ribose-phosphate diphosphokinase (EC 2.7.6.1). Genes: prs (NCTC7307_02627, A0A2X4TNI0)
  D-ribose 5-phosphate + ATP = 5-phospho-alpha-D-ribose 1-diphosphate + AMP + H(+) [RHEA:15609]

Sub-pathway: 5-phospho-alpha-D-ribose 1-diphosphate from D-ribose 5-phosphate (route II)
Step 3 of 3: ribose 1,5-bisphosphate phosphokinase (EC 2.7.4.23). Genes: phnN (NCTC7307_05195, A0A2X4WLL0)
  alpha-D-ribose 1,5-bisphosphate + ATP = 5-phospho-alpha-D-ribose 1-diphosphate + ADP [RHEA:20109]

Pathway: 5-phospho-alpha-D-ribose 1-diphosphate biosynthesis (metabolic intermediate biosynthesis) in Salmonella enterica subsp. arizonae.
